Pathway: Non-homologous end-joining - Streptomyces antimycoticus
KEGG pathway sant03450
Organism: Streptomyces antimycoticus (Prokaryotes > Bacteria > Actinomycetota > Streptomyces)
The steps and any description are KEGG's general ones. This genome's genes are matched to them by orthology.
Only part of this genome's gene assignments is listed here.
Class: Genetic Information Processing > Replication and repair

Genes
ligD (QR300_06655): bifunctional non-homologous end joining protein LigD [K01971; EC 6.5.1.1]
ligD (QR300_18110): non-homologous end-joining DNA ligase [K01971; EC 6.5.1.1]
ligD (QR300_21465): non-homologous end-joining DNA ligase [K01971; EC 6.5.1.1]
QR300_05940: Ku protein [K10979]
QR300_18145: Ku protein [K10979]
